Organism: Oryza sativa Japonica Group. Proteins placed by automatic annotation (unreviewed entries).

Sub-pathway: GMP from XMP (L-Gln route)
Step 1 of 1: GMP synthase (glutamine-hydrolyzing) (EC 6.3.5.2). Genes: Os08g0326600 (Q8H4X9)
  XMP + L-glutamine + ATP + H2O = GMP + L-glutamate + AMP + diphosphate + 2 H(+) [RHEA:11680]

Not placed at a step:
Other members. Genes: B7EAM5

Pathway: GMP biosynthesis (purine metabolism) in Oryza sativa Japonica Group.
